L-leucine degradation in Amblyomma americanum

Class: Amino-acid degradation. Proteins placed by automatic annotation (unreviewed entries).

Sub-pathway: (S)-3-hydroxy-3-methylglutaryl-CoA from 3-isovaleryl-CoA
Step 2 of 3: methylcrotonoyl-CoA carboxylase (EC 6.4.1.4). Genes: A0A0C9R381
  3-methylbut-2-enoyl-CoA + hydrogencarbonate + ATP = 3-methyl-(2E)-glutaconyl-CoA + ADP + phosphate + H(+) [RHEA:13589]
